Organism: Pan troglodytes

Ligands in cell-cell communication lists:
- TNFSF12: listed by ConnectomeDB2025; inferred from the human pair; PMID 11728344, 12529173

Receptor: TNFRSF12A